Organism: Mesobacillus zeae. Proteins placed by automatic annotation (unreviewed entries).

Member. Genes: hypF (D1970_13520, A0A398B2Q3)
  C-terminal L-cysteinyl-[HypE protein] + carbamoyl phosphate + ATP + H2O = C-terminal S-carboxamide-L-cysteinyl-[HypE protein] + AMP + phosphate + diphosphate + H(+) [RHEA:55636]

Pathway: [NiFe] hydrogenase maturation (protein modification) in Mesobacillus zeae.
